Organism: Mycobacterium helveticum. Proteins placed by automatic annotation (unreviewed entries).

Member: purine-nucleoside phosphorylase (EC 2.4.2.1). Genes: FPZ47_23695 (A0A557XCY8)
  a purine D-ribonucleoside + phosphate = a purine nucleobase + alpha-D-ribose 1-phosphate [RHEA:19805]
Member: purine-nucleoside phosphorylase (EC 2.4.2.1). Genes: FPZ47_16055 (A0A557XNB8)
  a purine 2'-deoxy-D-ribonucleoside + phosphate = a purine nucleobase + 2-deoxy-alpha-D-ribose 1-phosphate [RHEA:36431]

Pathway: purine nucleoside salvage (purine metabolism) in Mycobacterium helveticum.
